Hydrogen sulfide biosynthesis in Ureibacillus endophyticus

Class: Sulfur metabolism. Proteins placed by automatic annotation (unreviewed entries).

Sub-pathway: sulfite from sulfate
Step 1 of 3: sulfate adenylyltransferase (EC 2.7.7.4). Genes: sat (D8M03_08045, A0A494Z3X5)
  sulfate + ATP + H(+) = adenosine 5'-phosphosulfate + diphosphate [RHEA:18133]
Step 2 of 3: adenylyl-sulfate kinase (EC 2.7.1.25). Genes: cysC (D8M03_08050, A0A494Z414)
  adenosine 5'-phosphosulfate + ATP = 3'-phosphoadenylyl sulfate + ADP + H(+) [RHEA:24152]

Sub-pathway: hydrogen sulfide from sulfite (NADPH route)
Step 1 of 1: assimilatory sulfite reductase (NADPH) (EC 1.8.1.2). Genes: cysI (D8M03_00135, A0A494ZBV3)
  hydrogen sulfide + 3 NADP(+) + 3 H2O = sulfite + 3 NADPH + 4 H(+) [RHEA:13801]
